One subsystem of AGORA2 Fusobacterium nucleatum subsp animalis 11 3 2, a genome-scale metabolic model of Fusobacterium nucleatum subsp animalis 11 3 2, version 2.01: 4 reactions and 2 genes.

1. Coniferyl aldehyde:NADP oxidoreductase
   Coniferaldehyde + H2O + NADP+ <=> Ferulate + 2 H+ + NADPH  (cytosol)
   Genes: HMPREF0401_RS10580 or WP_008691881.1

2. Coniferyl aldehyde:NAD oxidoreductase
   Coniferaldehyde + H2O + NAD+ <=> Ferulate + 2 H+ + NADH  (cytosol)
   Genes: HMPREF0401_RS10580 or WP_008691881.1

3. sinapoyl aldehyde:NADP oxidoreductase
   H2O + NADP+ + Sinapaldehyde <=> 2 H+ + NADPH + Sinapate  (cytosol)
   Genes: WP_008691881.1 or HMPREF0401_RS10580

4. sinapoyl aldehyde:NAD oxidoreductase
   H2O + NAD+ + Sinapaldehyde <=> 2 H+ + NADH + Sinapate  (cytosol)
   Genes: HMPREF0401_RS10580 or WP_008691881.1

Genes: HMPREF0401_RS10580, WP_008691881.1

Subsystem: Phenylpropanoid biosynthesis